Exopolysaccharide biosynthesis - Neisseria leonii
KEGG pathway nln00543
Organism: Neisseria leonii (Prokaryotes > Bacteria > Betaproteobacteria > Neisseria)
Genes are placed on KEGG's reference pathway by orthology. The organism may not use every step.
Only part of this genome's gene assignments is listed here.
Class: Metabolism > Glycan biosynthesis and metabolism

[Genes]
- cysE (ORY85_03200): serine O-acetyltransferase [K00640; EC 2.3.1.30]
